# Photosynthesis > photophosphorylation > photosystem II > repair and reassembly cycle > repair factor (PPL1)

Organism: Brachypodium distachyon
Source: MapMan bin assignment (PLAZA 5.0)

Genes assigned to this bin (1):
- LOC100840391 (psbP-like protein 1, chloroplastic)

Identifier: 1.1.1.4.4
Parent bin: Photosynthesis > photophosphorylation > photosystem II > repair and reassembly cycle
